Organism: Rattus norvegicus (translated from human by orthology)

Regulation collected from pathway and interaction resources:
1. A0A0G2K100 inhibits [this gene product] [PhosphoSite, REACH, SIGNOR, Sparser; PMID 31888886, 32723561]
2. Casp3 (Caspase-3) inhibits [this gene product] [SIGNOR; PMID 29207681]
3. Signalling regulators without a cited paper, each activates [this gene product]: A0A8I6A6S0 [Wang]
4. A6HC66 induces transcription of [this gene product] [HOCOMOCO, HTRIdb, PAZAR, SIGNOR, DoRothEA confidence C; PMID 32938217, 19828020, 21447827]
5. B0BMU5 induces transcription of [this gene product] [ExTRI, NTNU.Curated, ReMap, DoRothEA confidence D; PMID 17938240]
6. Epas1 induces transcription of [this gene product] [SIGNOR; PMID 32938217]
7. Foxp3 regulates transcription of [this gene product] [HTRIdb; PMID 20554955]

Target: Kdm4c
Identifier: F1LS62